Organism: Chlamydomonas reinhardtii
Source: MapMan bin assignment (PLAZA 5.0)

Component NOC1/SWA2 (1):
CHLRE_10g459600v5

Component NOC2 (1):
- CHLRE_09g391652v5 (uncharacterized protein)

Component NOC3 (1):
CHLRE_16g659600v5

MapMan bin: Protein biosynthesis > ribosome biogenesis > large ribosomal subunit (LSU) > LSU processome > pre-60S ribosomal subunit nuclear export > NOC export complexes
Identifier: 17.1.2.2.2.1
Parent bin: Protein biosynthesis > ribosome biogenesis > large ribosomal subunit (LSU) > LSU processome > pre-60S ribosomal subunit nuclear export
Child terms with annotated genes: Protein biosynthesis > ribosome biogenesis > large ribosomal subunit (LSU) > LSU processome > pre-60S ribosomal subunit nuclear export > NOC export complexes > component NOC1/SWA2 (1); Protein biosynthesis > ribosome biogenesis > large ribosomal subunit (LSU) > LSU processome > pre-60S ribosomal subunit nuclear export > NOC export complexes > component NOC2 (1); Protein biosynthesis > ribosome biogenesis > large ribosomal subunit (LSU) > LSU processome > pre-60S ribosomal subunit nuclear export > NOC export complexes > component NOC3 (1)
